Organism: Crypturellus soui. Proteins placed by automatic annotation (unreviewed entries).

Sub-pathway: pyridoxal 5'-phosphate from pyridoxal
Step 1 of 1: pyridoxal kinase (EC 2.7.1.35). Genes: Pdxk (CRYSOU_R09313, A0A7K4KBH7)
  pyridoxal + ATP = pyridoxal 5'-phosphate + ADP + H(+) [RHEA:10224]
  pyridoxine + ATP = pyridoxine 5'-phosphate + ADP + H(+) [RHEA:25108]
  pyridoxamine + ATP = pyridoxamine 5'-phosphate + ADP + H(+) [RHEA:25104]

Not placed at a step:
Other members. Genes: Pnpo (CRYSOU_R11749, A0A7K4KZL5)

Pathway: pyridoxal 5'-phosphate salvage (cofactor metabolism) in Crypturellus soui.
